Organism: Sphaerisporangium rubeum. Proteins placed by automatic annotation (unreviewed entries).

Sub-pathway: 7,8-dihydroneopterin triphosphate from GTP
Step 1 of 1: GTP cyclohydrolase I (EC 3.5.4.16). Genes: folE (BJ992_006267, A0A7X0IKH3)
  GTP + H2O = 7,8-dihydroneopterin 3'-triphosphate + formate + H(+) [RHEA:17473]

Pathway: 7,8-dihydroneopterin triphosphate biosynthesis (cofactor biosynthesis) in Sphaerisporangium rubeum.
